Valine, leucine and isoleucine degradation in Novosphingobium malaysiense MUSC 273
Subsystem of EMBL GEMs Novosphingobium malaysiense MUSC 273, a genome-scale metabolic model of Novosphingobium malaysiense MUSC 273. It holds 4 reactions and 5 genes.
The model file names no subsystems; reactions are grouped by the subsystem or pathway that their identifiers have in BiGG, VMH, KEGG or MetaCyc, so a group may be only a fragment of its pathway.

1. 3-hydroxyacyl-CoA dehydratase (3-hydroxyisobutyryl-CoA) (mitochondria) (ECOAH12), EC 4.2.1.17
   H2O + 2-Methylprop-2-enoyl-CoA → (S)-3-Hydroxyisobutyryl-CoA  (cytosol)

2. 2 Methylprop 2 enoyl CoA  2 Methylbut 2 enoyl CoA (ECOAH9ir), EC 4.2.1.17
   H2O + Trans-2-Methylbut-2-enoyl-CoA ⇌ (S)-3-Hydroxy-2-methylbutyryl-CoA  (cytosol)
   Genes: WP_039286757.1 or WP_082010455.1

3. 3 hydroxyacyl CoA dehydrogenase  2 Methylacetoacetyl CoA (HACD9), EC 1.1.1.35
   NAD+ + (S)-3-Hydroxy-2-methylbutyryl-CoA ⇌ H+ + NADH + 2-Methyl-3-acetoacetyl-CoA  (cytosol)
   Genes: WP_039279219.1

4. 2-Methylacetyl-CoA thiolase (MACCOAT), EC 2.3.1.9
   CoA + 2-Methyl-3-acetoacetyl-CoA → Acetyl-CoA + Propanoyl-CoA  (cytosol)
   Genes: WP_039279221.1 or WP_039283586.1